Phytohormone action > abscisic acid > biosynthesis > neoxanthin cleavage protein
Actinidia chinensis, MapMan bin assignment (PLAZA 5.0)

Identifier: 11.1.1.4
Parent bin: Phytohormone action > abscisic acid > biosynthesis

Genes assigned to this bin (4):
- Actinidia18843
- Actinidia35179
- Actinidia04594
- Actinidia18519
